MapMan bin: Protein biosynthesis > ribosome biogenesis > small ribosomal subunit (SSU) > SSU proteome > component uS8
Species: Beta vulgaris subsp. vulgaris
Database: MapMan bin assignment (MapMan store resource 534)
Identifier: 17.1.3.1.11
Parent bin: Protein biosynthesis > ribosome biogenesis > small ribosomal subunit (SSU) > SSU proteome

Genes assigned to this bin (3):
- bv2_037330_euyy
- bv4_081140_iypf
- bv7_174440_mfxw
